Isoleucine, leucine, valine biosynthesis in Pseudolabrys sp. FHR47

Genome GCF_005153485.1 (Alphaproteobacteria); 10 of 11 orthologous groups present.

- IlvA, Threonine deaminase (COG1171; EC 4.3.1.19): E8Q40_RS08095 (WP_205995727.1, 335 aa), E8Q40_RS09915 (WP_137044233.1, 318 aa), E8Q40_RS12815 (WP_137044925.1, 406 aa), E8Q40_RS12910 (WP_137044943.1, 316 aa), E8Q40_RS20015 (WP_137046847.1, 325 aa)
- IlvB, Acetolactate synthase large subunit (COG0028; EC 2.2.1.6): E8Q40_RS04345 (WP_137046585.1, 186 aa), E8Q40_RS05065 (WP_137043351.1, 575 aa), E8Q40_RS06570 (WP_137043621.1, 559 aa), E8Q40_RS07500 (WP_137043792.1, 595 aa), E8Q40_RS13685 (WP_137045077.1, 542 aa), E8Q40_RS15215 (WP_137045339.1, 566 aa), E8Q40_RS19040 (WP_246663116.1, 583 aa)
- IlvH, Acetolactate synthase small subunit (COG0440; EC 2.2.1.6): E8Q40_RS07505 (WP_137046628.1, 167 aa)
- IlvC, Ketol-acid reductoisomerase (COG0059; EC 1.1.1.86): E8Q40_RS07515 (WP_137043794.1, 339 aa)
- IlvD, Dihydroxyacid dehydratase (COG0129; EC 4.2.1.9): E8Q40_RS02590 (WP_137042917.1, 569 aa), E8Q40_RS09010 (WP_137044064.1, 613 aa), E8Q40_RS10770 (WP_137044502.1, 574 aa), E8Q40_RS16615 (WP_246662884.1, 577 aa), E8Q40_RS16870 (WP_137045644.1, 575 aa), E8Q40_RS20785 (WP_137046317.1, 606 aa)
- LeuA, Isopropylmalate synthase (COG0119; EC 2.3.3.13): E8Q40_RS03130 (WP_137043018.1, 400 aa), E8Q40_RS07555 (WP_137043802.1, 525 aa), E8Q40_RS14415 (WP_137045201.1, 531 aa)
- LeuC, 3-isopropylmalate dehydratase large subunit (COG0065; EC 4.2.1.33): E8Q40_RS14690 (WP_137045247.1, 471 aa), E8Q40_RS21775 (WP_137046499.1, 467 aa)
- LeuD, 3-isopropylmalate dehydratase small subunit (COG0066; EC 4.2.1.33): E8Q40_RS14695 (WP_137045248.1, 205 aa), E8Q40_RS21810 (WP_137046506.1, 201 aa)
- IlvE, Branched-chain amino acid aminotransferase (COG0115; EC 2.6.1.42): E8Q40_RS06090 (WP_137043535.1, 297 aa), E8Q40_RS11840 (WP_137044756.1, 285 aa)
- AspB, Alanine aminotransferase (COG0436; EC 2.6.1.2): E8Q40_RS00850 (WP_137042608.1, 406 aa), E8Q40_RS03495 (WP_137043078.1, 393 aa), E8Q40_RS13175 (WP_137044987.1, 405 aa), E8Q40_RS13475 (WP_137045040.1, 390 aa), E8Q40_RS18070 (WP_168197893.1, 411 aa), E8Q40_RS18450 (WP_137045914.1, 401 aa)
Not found in this genome: TyrB (COG1448)
